Clusters of the STRING functional association network
Organism: Solanum tuberosum
Each line gives the genes, then the name.

M1ASS3_SOLTU, M1AST1_SOLTU, M1B657_SOLTU, M1CIZ3_SOLTU, M1CIZ4_SOLTU -> FCS-Like Zinc finger 1/2/3, and FCS-Like Zinc finger 8/MARD1
M0ZN64_SOLTU, M1A961_SOLTU, M1APT0_SOLTU, M1BNP4_SOLTU, M1D2S2_SOLTU -> Protein unc-13 homologue, and Regulation of chromosome segregation
M1A8M8_SOLTU, M1AG31_SOLTU, M1AIM7_SOLTU, M1B5L8_SOLTU, M1D5K9_SOLTU -> Zf-FLZ domain
M0ZPK0_SOLTU, M1B3E1_SOLTU, M1DBQ9_SOLTU, M1DGE6_SOLTU, M1DGW5_SOLTU, M1DIR2_SOLTU, M1DJV9_SOLTU, M1DMT9_SOLTU, M1DQ43_SOLTU, M1E067_SOLTU -> Gibberellin 20-oxidase activity
M0ZPK0_SOLTU, M1B3E1_SOLTU, M1DIR2_SOLTU, M1DJV9_SOLTU, M1DQ43_SOLTU -> Gibberellin 20-oxidase activity, and K-box region
M0ZJ61_SOLTU, M0ZL53_SOLTU, M0ZM90_SOLTU, M0ZZD5_SOLTU, M1A482_SOLTU, M1A594_SOLTU, M1A632_SOLTU, M1ADT4_SOLTU, M1AHQ6_SOLTU, M1AKP5_SOLTU, M1AWN8_SOLTU, M1B4H4_SOLTU, M1B4L9_SOLTU, M1BE21_SOLTU, M1BJK1_SOLTU, M1BJQ7_SOLTU, M1BT66_SOLTU, M1BT67_SOLTU, M1BW41_SOLTU, M1BWN5_SOLTU, M1C4S3_SOLTU, M1C847_SOLTU, M1CAC7_SOLTU, M1CBN3_SOLTU, M1CWF2_SOLTU, M1CX60_SOLTU, M1CYL4_SOLTU, M1CZ28_SOLTU, M1D1K4_SOLTU, M1D390_SOLTU, M1D444_SOLTU, M1DN08_SOLTU, M1DPN6_SOLTU, M1DST7_SOLTU, M1E0U5_SOLTU -> Mixed, incl. Response to steroid hormone, and V-type proton ATPase subunit S1/VOA1, transmembrane domain
M0ZM90_SOLTU, M0ZZD5_SOLTU, M1A482_SOLTU, M1A632_SOLTU, M1ADT4_SOLTU, M1AHQ6_SOLTU, M1AKP5_SOLTU, M1AWN8_SOLTU, M1B4H4_SOLTU, M1B4L9_SOLTU, M1BJK1_SOLTU, M1BT66_SOLTU, M1BT67_SOLTU, M1BW41_SOLTU, M1BWN5_SOLTU, M1C4S3_SOLTU, M1CBN3_SOLTU, M1CX60_SOLTU, M1CZ28_SOLTU, M1D390_SOLTU, M1D444_SOLTU, M1DN08_SOLTU, M1E0U5_SOLTU -> Mostly uncharacterized, incl. V-type proton ATPase subunit S1/VOA1, transmembrane domain, and Tify domain binding domain
M0ZM90_SOLTU, M1A482_SOLTU, M1ADT4_SOLTU, M1AHQ6_SOLTU, M1AKP5_SOLTU, M1B4L9_SOLTU, M1BT66_SOLTU, M1BT67_SOLTU, M1BW41_SOLTU, M1BWN5_SOLTU, M1C4S3_SOLTU, M1CBN3_SOLTU, M1CX60_SOLTU, M1CZ28_SOLTU, M1D390_SOLTU, M1D444_SOLTU, M1DN08_SOLTU, M1E0U5_SOLTU -> Mixed, incl. V-type proton ATPase subunit S1/VOA1, transmembrane domain, and Tify domain binding domain
M0ZM90_SOLTU, M1A482_SOLTU, M1ADT4_SOLTU, M1AKP5_SOLTU, M1B4L9_SOLTU, M1BW41_SOLTU, M1BWN5_SOLTU, M1C4S3_SOLTU, M1CBN3_SOLTU, M1CX60_SOLTU, M1D390_SOLTU, M1D444_SOLTU, M1DN08_SOLTU -> Mixed, incl. V-type proton ATPase subunit S1/VOA1, transmembrane domain, and TIP41-like family
M0ZM90_SOLTU, M1ADT4_SOLTU, M1AKP5_SOLTU, M1C4S3_SOLTU, M1CX60_SOLTU -> Mixed, incl. TIP41-like family , and Water channel activity
M1AHQ6_SOLTU, M1BT66_SOLTU, M1BT67_SOLTU, M1CZ28_SOLTU, M1E0U5_SOLTU -> Tify domain binding domain, and DNA topoisomerase activity
M0ZQ75_SOLTU, M0ZXP6_SOLTU, M0ZYC0_SOLTU, M1ABF8_SOLTU, Pom14, M1ALP0_SOLTU, M1APN3_SOLTU, M1AV72_SOLTU, M1B2C0_SOLTU, M1BEJ8_SOLTU, M1BI36_SOLTU, M1CBR5_SOLTU, M1CGE8_SOLTU, M1CNF1_SOLTU, M1CV01_SOLTU, M1CZU8_SOLTU, M1DHM0_SOLTU -> Mixed, incl. KH domain-containing BBP-like, and KSRP (KHSRP) binds and destabilizes mRNA
M0ZJ61_SOLTU, M1BE21_SOLTU, M1C847_SOLTU, M1CWF2_SOLTU, M1D1K4_SOLTU -> Golgi cis cisterna, and Ring finger
M0ZXP6_SOLTU, M1ABF8_SOLTU, Pom14, M1ALP0_SOLTU, M1APN3_SOLTU, M1B2C0_SOLTU, M1BEJ8_SOLTU, M1CGE8_SOLTU, M1CNF1_SOLTU, M1CZU8_SOLTU -> Mixed, incl. STAR protein, homodimerisation region, and Paraneoplastic encephalomyelitis antigen
M0ZMX3_SOLTU, M0ZNX6_SOLTU, M0ZRR9_SOLTU, M0ZTY1_SOLTU, M0ZUJ5_SOLTU, M1A169_SOLTU, M1A797_SOLTU, M1ADU3_SOLTU, M1AS45_SOLTU, M1B1R7_SOLTU, M1B7E2_SOLTU, M1B8H3_SOLTU, M1BBW9_SOLTU, M1BCT8_SOLTU, M1BI14_SOLTU, M1BJC9_SOLTU, M1BKD6_SOLTU, M1BYY9_SOLTU, M1BZ35_SOLTU, M1C9W1_SOLTU, M1CFW8_SOLTU, M1D3C8_SOLTU, M1D831_SOLTU, M1DDD7_SOLTU, M1DDJ7_SOLTU, M1DK24_SOLTU, M1DMN2_SOLTU, M1DWS4_SOLTU, M1DX53_SOLTU, M1DXQ6_SOLTU, M1DY38_SOLTU -> Mixed, incl. Protein of unknown function (DUF1645), and Domain of unknown function DUF4057
M0ZNX6_SOLTU, M1B8H3_SOLTU, M1BI14_SOLTU, M1BJC9_SOLTU, M1BKD6_SOLTU, M1BYY9_SOLTU, M1BZ35_SOLTU, M1D831_SOLTU, M1DDD7_SOLTU, M1DDJ7_SOLTU, M1DK24_SOLTU, M1DMN2_SOLTU, M1DXQ6_SOLTU, M1DY38_SOLTU -> Mixed, incl. Domain of unknown function DUF4057, and Protein of unknown function (DUF1645)
M0ZNX6_SOLTU, M1BI14_SOLTU, M1BJC9_SOLTU, M1BKD6_SOLTU, M1BYY9_SOLTU, M1BZ35_SOLTU, M1D831_SOLTU, M1DDJ7_SOLTU, M1DY38_SOLTU -> Mixed, incl. Domain of unknown function DUF4057, and Protein of unknown function (DUF1645)
M0ZXP6_SOLTU, M1ABF8_SOLTU, M1APN3_SOLTU, M1CGE8_SOLTU, M1CZU8_SOLTU -> Mixed, incl. STAR protein, homodimerisation region, and Regulation of alternative mRNA splicing, via spliceosome
M0ZTY1_SOLTU, M0ZUJ5_SOLTU, M1A169_SOLTU, M1ADU3_SOLTU, M1B1R7_SOLTU, M1BBW9_SOLTU, M1BCT8_SOLTU, M1C9W1_SOLTU, M1DWS4_SOLTU, M1DX53_SOLTU -> Protein of unknown function (DUF1645), and Jasmonic acid biosynthetic process
M0ZUJ5_SOLTU, M1B1R7_SOLTU, M1C9W1_SOLTU, M1DWS4_SOLTU, M1DX53_SOLTU -> Protein of unknown function (DUF1645)
BBR/BPC1, BBR/BPC3, M0ZZY9_SOLTU, M1AAT9_SOLTU, M1ACX2_SOLTU, M1AD84_SOLTU, M1AHC1_SOLTU, M1ASI8_SOLTU, M1B068_SOLTU, M1B3L4_SOLTU, M1B8K8_SOLTU, M1BBU1_SOLTU, M1BBU3_SOLTU, M1BIB6_SOLTU, M1BN33_SOLTU, M1BPA3_SOLTU, M1BRX6_SOLTU, M1BYC0_SOLTU, M1C858_SOLTU, M1C8T0_SOLTU, M1CB76_SOLTU, M1CBH6_SOLTU, M1CG26_SOLTU, M1CHJ6_SOLTU, M1CK92_SOLTU, M1CN69_SOLTU, M1CNS7_SOLTU, M1CTH0_SOLTU, M1CZ56_SOLTU, M1DKT8_SOLTU -> Mixed, incl. P21-Rho-binding domain, and GAGA binding protein-like family
M0ZZY9_SOLTU, M1AAT9_SOLTU, M1ACX2_SOLTU, M1AD84_SOLTU, M1AHC1_SOLTU, M1ASI8_SOLTU, M1B068_SOLTU, M1B3L4_SOLTU, M1B8K8_SOLTU, M1BBU1_SOLTU, M1BBU3_SOLTU, M1BIB6_SOLTU, M1BN33_SOLTU, M1BPA3_SOLTU, M1BRX6_SOLTU, M1BYC0_SOLTU, M1C858_SOLTU, M1C8T0_SOLTU, M1CG26_SOLTU, M1CHJ6_SOLTU, M1CN69_SOLTU, M1CNS7_SOLTU, M1CTH0_SOLTU, M1DKT8_SOLTU -> Mixed, incl. P21-Rho-binding domain, and Vps55/LEPROT
M0ZZY9_SOLTU, M1AAT9_SOLTU, M1AD84_SOLTU, M1ASI8_SOLTU, M1B068_SOLTU, M1BBU3_SOLTU, M1BRX6_SOLTU, M1BYC0_SOLTU, M1CG26_SOLTU, M1CN69_SOLTU, M1DKT8_SOLTU -> Mixed, incl. CRIB domain-containing protein RIC2/4, and Interactor of constitutive active ROPs
M0ZZY9_SOLTU, M1AAT9_SOLTU, M1BBU3_SOLTU, M1BRX6_SOLTU, M1CG26_SOLTU, M1CN69_SOLTU -> Mixed, incl. CRIB domain-containing protein RIC2/4, and Positive regulation of DNA endoreduplication
M1ACX2_SOLTU, M1AHC1_SOLTU, M1B8K8_SOLTU, M1BBU1_SOLTU, M1BIB6_SOLTU, M1BN33_SOLTU, M1BPA3_SOLTU, M1C8T0_SOLTU, M1CHJ6_SOLTU, M1CNS7_SOLTU, M1CTH0_SOLTU -> Mixed, incl. Vps55/LEPROT, and Solute:sodium symporter activity
M1B8K8_SOLTU, M1BBU1_SOLTU, M1BIB6_SOLTU, M1BN33_SOLTU, M1BPA3_SOLTU, M1CTH0_SOLTU -> Mixed, incl. Solute:sodium symporter activity, and Intron-encoded nuclease repeat 2
BBR/BPC1, BBR/BPC3, M1CB76_SOLTU, M1CBH6_SOLTU, M1CK92_SOLTU, M1CZ56_SOLTU -> GAGA binding protein-like family, and GRAS domain family
M0ZVH3_SOLTU, M0ZVM6_SOLTU, M1A5K8_SOLTU, M1A5M2_SOLTU, M1AGL7_SOLTU, M1AGL9_SOLTU, M1AJQ6_SOLTU, M1AU26_SOLTU, M1B6G9_SOLTU, M1B6H0_SOLTU, M1B7R8_SOLTU, M1B842_SOLTU, M1BBY7_SOLTU, M1BEJ3_SOLTU, M1BIA6_SOLTU, M1BPZ6_SOLTU, M1BQD7_SOLTU, M1BX39_SOLTU, M1BX40_SOLTU, M1BX41_SOLTU, M1BX42_SOLTU, M1BX95_SOLTU, M1BX96_SOLTU, M1BX97_SOLTU, M1BXF9_SOLTU, M1C474_SOLTU, M1C5I2_SOLTU, M1C6Z4_SOLTU, M1CC36_SOLTU, M1CVD9_SOLTU, M1D6L6_SOLTU, M1D747_SOLTU, M1DGQ8_SOLTU, M1DGY2_SOLTU, M1DP96_SOLTU, M1E066_SOLTU -> Mixed, incl. E3 ubiquitin-protein ligase PUB22/23/24-like, and Branched-chain amino acid transmembrane transporter activity
M0ZVH3_SOLTU, M0ZVM6_SOLTU, M1A5K8_SOLTU, M1A5M2_SOLTU, M1AGL7_SOLTU, M1AGL9_SOLTU, M1B6G9_SOLTU, M1B6H0_SOLTU, M1B7R8_SOLTU, M1B842_SOLTU, M1BEJ3_SOLTU, M1BIA6_SOLTU, M1BX39_SOLTU, M1BX40_SOLTU, M1BX41_SOLTU, M1BX42_SOLTU, M1BX95_SOLTU, M1BX96_SOLTU, M1BX97_SOLTU, M1BXF9_SOLTU, M1C474_SOLTU, M1CC36_SOLTU, M1CVD9_SOLTU, M1DGY2_SOLTU, M1DP96_SOLTU, M1E066_SOLTU -> Mixed, incl. E3 ubiquitin-protein ligase PUB22/23/24-like, and Branched-chain amino acid transmembrane transporter activity
M0ZVH3_SOLTU, M1A5K8_SOLTU, M1A5M2_SOLTU, M1B6G9_SOLTU, M1B6H0_SOLTU, M1B7R8_SOLTU, M1BIA6_SOLTU, M1BX39_SOLTU, M1BX40_SOLTU, M1BX41_SOLTU, M1BX42_SOLTU, M1BX95_SOLTU, M1BX96_SOLTU, M1BX97_SOLTU, M1C474_SOLTU, M1CC36_SOLTU, M1DGY2_SOLTU -> Mixed, incl. Respiratory burst, and Regulation of TP53 Degradation
M0ZVH3_SOLTU, M1A5K8_SOLTU, M1A5M2_SOLTU, M1B6G9_SOLTU, M1BIA6_SOLTU, M1BX39_SOLTU, M1BX42_SOLTU, M1BX96_SOLTU, M1C474_SOLTU, M1CC36_SOLTU, M1DGY2_SOLTU -> E3 ubiquitin-protein ligase PUB22/23/24-like, and Regulation of TP53 Degradation
M1A5K8_SOLTU, M1A5M2_SOLTU, M1BX39_SOLTU, M1C474_SOLTU, M1CC36_SOLTU, M1DGY2_SOLTU -> Mixed, incl. Regulation of TP53 Degradation, and U-box domain
M0ZVM6_SOLTU, M1BEJ3_SOLTU, M1BXF9_SOLTU, M1CVD9_SOLTU, M1E066_SOLTU -> Branched-chain amino acid transmembrane transporter activity, and Mitochondrial Uncoupling
M1AU26_SOLTU, M1BQD7_SOLTU, M1C5I2_SOLTU, M1C6Z4_SOLTU, M1DGQ8_SOLTU -> E3 ubiquitin-protein ligase PUB22/23/24-like, and Dehydration-responsive element-binding protein 1A-I
M0ZQ75_SOLTU, M1BI36_SOLTU, M1CBR5_SOLTU, M1CV01_SOLTU, M1DHM0_SOLTU -> KH domain-containing BBP-like, and KSRP (KHSRP) binds and destabilizes mRNA
M0ZIK1_SOLTU, M0ZJR6_SOLTU, M0ZKH1_SOLTU, M0ZUR8_SOLTU, M0ZUR9_SOLTU, M0ZX99_SOLTU, M0ZY61_SOLTU, M1A0X8_SOLTU, M1A7L1_SOLTU, M1A7Y4_SOLTU, M1A9C5_SOLTU, M1A9C6_SOLTU, M1A9C7_SOLTU, M1AAP4_SOLTU, M1ABH9_SOLTU, M1ADV9_SOLTU, M1AG18_SOLTU, M1AGC0_SOLTU, M1AGH3_SOLTU, M1AHV0_SOLTU, M1AHY9_SOLTU, M1AJ54_SOLTU, M1AL19_SOLTU, M1AR47_SOLTU, M1ARH1_SOLTU, M1ARY0_SOLTU, M1AUR5_SOLTU, M1AXZ2_SOLTU, M1B1P1_SOLTU, M1B1Z7_SOLTU, M1B8L1_SOLTU, M1B8X9_SOLTU, M1BBB9_SOLTU, M1BCS1_SOLTU, M1BCT4_SOLTU, M1BHZ4_SOLTU, M1BJX5_SOLTU, M1BK90_SOLTU, M1BUD6_SOLTU, M1BWN1_SOLTU, M1C169_SOLTU, M1C7B3_SOLTU, M1CCZ5_SOLTU, M1CF33_SOLTU, M1CIQ7_SOLTU, M1CIQ8_SOLTU, M1CK28_SOLTU, M1CLB0_SOLTU, M1CLJ5_SOLTU, M1CU39_SOLTU, M1D1C5_SOLTU, M1DCM9_SOLTU, M1DHN0_SOLTU, M1DSS4_SOLTU, M1DV35_SOLTU, M1DX04_SOLTU -> Mixed, incl. Sialate O-acetylesterase domain, and Xylan metabolic process
M0ZJR6_SOLTU, M0ZUR8_SOLTU, M0ZUR9_SOLTU, M0ZY61_SOLTU, M1A7L1_SOLTU, M1A7Y4_SOLTU, M1A9C5_SOLTU, M1A9C6_SOLTU, M1A9C7_SOLTU, M1ADV9_SOLTU, M1AG18_SOLTU, M1AGC0_SOLTU, M1AL19_SOLTU, M1B1P1_SOLTU, M1B8X9_SOLTU, M1BCS1_SOLTU, M1BCT4_SOLTU, M1BJX5_SOLTU, M1BUD6_SOLTU, M1CCZ5_SOLTU, M1CF33_SOLTU, M1CIQ7_SOLTU, M1CIQ8_SOLTU, M1CK28_SOLTU, M1CLB0_SOLTU, M1CLJ5_SOLTU, M1CU39_SOLTU, M1DHN0_SOLTU, M1DSS4_SOLTU, M1DV35_SOLTU, M1DX04_SOLTU -> Mixed, incl. Sialate O-acetylesterase domain, and Cas1p 10 TM acyl transferase domain
M0ZJR6_SOLTU, M1A7L1_SOLTU, M1A7Y4_SOLTU, M1A9C5_SOLTU, M1A9C6_SOLTU, M1A9C7_SOLTU, M1ADV9_SOLTU, M1AG18_SOLTU, M1AL19_SOLTU, M1B1P1_SOLTU, M1B8X9_SOLTU, M1BCT4_SOLTU, M1BJX5_SOLTU, M1BUD6_SOLTU, M1CF33_SOLTU, M1CLB0_SOLTU, M1CLJ5_SOLTU, M1CU39_SOLTU, M1DHN0_SOLTU, M1DSS4_SOLTU, M1DX04_SOLTU -> Sialate O-acetylesterase domain, and Cas1p 10 TM acyl transferase domain
M0ZJR6_SOLTU, M1A7Y4_SOLTU, M1A9C6_SOLTU, M1ADV9_SOLTU, M1AG18_SOLTU, M1AL19_SOLTU, M1B1P1_SOLTU, M1BCT4_SOLTU, M1BJX5_SOLTU, M1BUD6_SOLTU, M1CF33_SOLTU, M1CLB0_SOLTU, M1CLJ5_SOLTU, M1CU39_SOLTU, M1DHN0_SOLTU, M1DX04_SOLTU -> Mixed, incl. Sialate O-acetylesterase domain, and Cas1p 10 TM acyl transferase domain
M0ZJR6_SOLTU, M1A7Y4_SOLTU, M1AL19_SOLTU, M1B1P1_SOLTU, M1BCT4_SOLTU, M1BUD6_SOLTU, M1CF33_SOLTU, M1CLB0_SOLTU, M1CLJ5_SOLTU, M1CU39_SOLTU, M1DX04_SOLTU -> Cas1p 10 TM acyl transferase domain, and O-acetyltransferase activity
